A KEGG organism pathway
Organism: Antechinus flavipes (yellow-footed antechinus) (Eukaryotes > Animals > Mammals > other Metatheria)
Projected from a reference pathway through KEGG orthologs, so not all of it need apply to this organism.

## Interactions and regulation (reference wiring, genes placed by orthology)
* STK11 activates PRKAA1/PRKAA2.
* PRKAA1/PRKAA2 activates the complex of TSC2 + TSC1.
* The complex of TSC2 + TSC1 inhibits RHEB.
* RHEB activates the complex of RPTOR + MTOR + MLST8.
* The complex of RPTOR + MTOR + MLST8 inhibits EIF4EBP1 by phosphorylation.
* EIF4EBP1 inhibits EIF4E/EIF4E1B/EIF4E2.
* AMP activates PRKAA1/PRKAA2.
* DDIT4 indirectly activates the complex of TSC2 + TSC1.
* MTOR activates RPS6KB2/RPS6KB1 by phosphorylation.
* RPS6KB2/RPS6KB1 activates EIF4B and RPS6/127557807 [RP-S6e] by phosphorylation.
* EGF group (EGF, EREG, AREG, FGF1, FGF2, FGF19, FGF21, FGF23, NGF, BDNF, NTF3, NTF4, INS, IGF1, IGF2, PDGFA, PDGFB, PDGFC, CSF1, KITLG, FLT3LG, VEGFA, VEGFB, PGF, VEGFC, VEGFD, ANGPT1, ANGPT2, ANGPT4, GDNF, NRTN, ARTN, PSPN) activates EGFR group (EGFR, ERBB2, FGFR1, FGFR2, FGFR3, FGFR4, NGFR, NTRK1, NTRK2, INSR, IGF1R, PDGFRA, PDGFRB, CSF1R, KIT, FLT3, FLT1, FLT4, KDR, MET, TEK, EPHA2, RET, 127539113 [ERBB3], 127557028 [ERBB4], 127543051 [FLT1]).
* EGFR group activates GRB2 and IRS1.
* GRB2 activates SOS1/SOS2.
* SOS1/SOS2 activates HRAS group (HRAS, KRAS, NRAS, 127537819 [KRAS], 127537860 [KRAS], 127538037 [KRAS], 127538119 [KRAS], 127538128 [KRAS], 127538787 [KRAS], 127538953 [KRAS], 127539191 [KRAS], 127539349 [KRAS], 127539435 [KRAS], 127539441 [KRAS], 127541495 [KRAS], 127564364 [KRAS], 127564665 [KRAS], 127564858 [KRAS], 127564890 [KRAS], 127564892 [KRAS], 127538788 [NRAS], 127538790 [NRAS], 127538791 [NRAS], 127538792 [NRAS], 127538794 [NRAS], 127541494 [NRAS]).
* HRAS group activates RAF1 and PIK3CA group (PIK3CA, PIK3CB, PIK3CD, PIK3R2, PIK3R1, PIK3R3).
* RAF1 activates MAP2K1/MAP2K2 by phosphorylation.
* MAP2K1/MAP2K2 activates MAPK1/MAPK3 by phosphorylation.
* PIK3CA group activates Phosphatidylinositol-3,4,5-trisphosphate.
* Phosphatidylinositol-3,4,5-trisphosphate activates PDPK1/127563028 [PDPK1] and AKT1/AKT2/AKT3.
* PDPK1/127563028 [PDPK1] activates RPS6KB2/RPS6KB1, PRKCA, PKN1/PKN2/PKN3, SGK1/SGK2/SGK3 and AKT1/AKT2/AKT3 by phosphorylation.
* AKT1/AKT2/AKT3 activates NOS3, CREB1 group (CREB1, ATF2, ATF4, CREB3L2, CREB3L1, CREB3, CREB3L3, CREB3L4, CREB5, ATF6B), IKBKG/IKBKB and MDM2/127538796 [MDM2] by phosphorylation.
* AKT1/AKT2/AKT3 inhibits RAF1, GSK3B, CDKN1A, CDKN1B, FOXO3, BAD, CASP9, the complex of TSC2 + TSC1 and NR4A1 by phosphorylation.
* AKT1/AKT2/AKT3 is linked to BRCA1 (relation type not given).
* GSK3B inhibits GYS1/GYS2, MYC and CCND1 by phosphorylation.
* CDKN1B inhibits the complex of CDK2/CDK4/CDK6 + CCND1 group (CCND1, CCND2, CCND3, CCNE2, CCNE1).
* CDKN1A inhibits the complex of CDK2/CDK4/CDK6 + CCND1 group.
* BAD inhibits BCL2L1 and BCL2.
* FOXO3 induces expression of CDKN1B, RBL2, PCK1/PCK2, G6PC2/G6PC1/G6PC3, FASLG and BCL2L11.
* NR4A1 inhibits RXRA and BCL2.
* IKBKG/IKBKB indirectly activates NFKB1/RELA.
* NFKB1/RELA induces expression of BCL2L1 and MYB.
* CREB1 group induces expression of BCL2 and MCL1.
* MDM2/127538796 [MDM2] inhibits TP53.
* IRS1 activates PIK3CA group.
* TLR2/TLR4 activates RAC1.
* RAC1 activates PIK3CA group.
* PPP2CB group (PPP2CB, PPP2CA, PPP2R1B, PPP2R1A, PPP2R2C, PPP2R2A, PPP2R2B, PPP2R2D, PPP2R3C, PPP2R3B, PPP2R3A, PPP2R5B, PPP2R5E, PPP2R5C, PPP2R5D, PPP2R5A, 127539655 [PPP2C]) inhibits AKT1/AKT2/AKT3 by dephosphorylation.
* PRL group (PRL, IL7, EPO, CSF3, 127561367 [GH], 127541142 [IL2], 127544839 [IFNA], 127544846 [IFNA], 127552476 [IFNA], 127552756 [IFNA], 127552856 [IFNA], 127552925 [IFNB]) activates the complex of GHR group (GHR, PRLR, OSMR, IL2RA, IL2RB, IL2RG, IL6R, IL4R, IL7R, IFNAR1, IFNAR2, EPOR, CSF3R, 127553686 [IL3RA], 127553694 [IL3RA]) + JAK1/JAK2/JAK3.
* The complex of CD19 + PIK3AP1 activates PIK3CA group.
* SYK activates CD19 by phosphorylation.
* JAK1/JAK2/JAK3 activates PIK3CA group.
* VWF group (VWF, THBS1, COMP, THBS4, THBS3, THBS2, LAMC1, LAMB1, LAMA1, LAMA2, FN1, COL1A2, COL1A1, COL2A1, COL4A5, COL4A3, COL4A4, COL4A2, COL4A1, COL9A1, LAMA3, LAMA5, LAMA4, LAMB3, LAMB4, LAMC2, LAMC3, CHAD, RELN, SPP1, VTN, IBSP) activates the complex of ITGA2B group (ITGA2B, ITGA1, ITGA2, ITGA3, ITGA4, ITGA5, ITGA6, ITGAV, ITGA7, ITGA8, ITGA10, ITGA11) + ITGB1 group (ITGB1, ITGB3, ITGB4, ITGB5, ITGB6, ITGB7, ITGB8) + PTK2.
* PTK2 activates PIK3CA group.
* MAGI1/MAGI2 activates PTEN.
* PTEN inhibits Phosphatidylinositol-3,4,5-trisphosphate by dephosphorylation.
* The complex of HSP90AA1/HSP90AB1/HSP90B1 + CDC37 activates AKT1/AKT2/AKT3.
* CRTC2 activates AKT1/AKT2/AKT3 by phosphorylation.
* YWHAZ group (YWHAZ, YWHAQ, YWHAB, YWHAE, YWHAH, YWHAG) inhibits FOXO3 and BAD.
* The complex of GNB1 group (GNB1, GNB2, GNB3, GNB4, GNB5, GNG3, GNG4, GNG5, GNG7, GNG8, GNG10, GNG14, GNG12, GNG13, GNGT1, GNGT2, 127549287 [GNG11]) + F2R group (F2R, CHRM1, CHRM2, LPAR2, LPAR3, LPAR4, LPAR5, LPAR6, 127544381 [LPAR1]) activates PIK3CG/PIK3R5.
* PIK3CG/PIK3R5 activates Phosphatidylinositol-3,4,5-trisphosphate.

## Genes
* GYS1 (127556548): glycogen [starch] synthase, muscle [K00693; EC 2.4.1.11]
* GYS2 (127564537): glycogen [starch] synthase, liver [K00693; EC 2.4.1.11]
* PIK3CA (127552891): phosphatidylinositol 4,5-bisphosphate 3-kinase catalytic subunit alpha isoform isoform X1 [K00922; EC 2.7.1.153]
* PIK3CB (127554245): phosphatidylinositol 4,5-bisphosphate 3-kinase catalytic subunit beta isoform [K00922; EC 2.7.1.153]
* PIK3CD (127555896): phosphatidylinositol 4,5-bisphosphate 3-kinase catalytic subunit delta isoform [K00922; EC 2.7.1.153]
* G6PC2 (127558014): glucose-6-phosphatase [K01084; EC 3.1.3.9]
* G6PC1 (127560091): glucose-6-phosphatase [K01084; EC 3.1.3.9]
* G6PC3 (127560332): glucose-6-phosphatase [K01084; EC 3.1.3.9]
* PTEN (127552159): phosphatidylinositol-3,4,5-trisphosphate 3-phosphatase and dual-specificity protein phosphatase PTEN [K01110; EC 3.1.3.16, 3.1.3.48, 3.1.3.67]
* PCK1 (127548953): phosphoenolpyruvate carboxykinase (GTP) [K01596; EC 4.1.1.32]
* PCK2 (127551073): phosphoenolpyruvate carboxykinase (GTP) [K01596; EC 4.1.1.32]
* CDK4 (127538222): cyclin-dependent kinase 4 [K02089; EC 2.7.11.22]
* CDK6 (127537888): cyclin-dependent kinase 6 [K02091; EC 2.7.11.22]
* BAD (127540994): bcl2-associated agonist of cell death [K02158]
* BCL2 (127543678): apoptosis regulator Bcl-2 [K02161]
* CDK2 (127564952): cyclin-dependent kinase 2 isoform X1 [K02206; EC 2.7.11.22]
* MCL1 (127559106): induced myeloid leukemia cell differentiation protein Mcl-1 isoform X1 [K02539]
* NFKB1 (127541094): nuclear factor NF-kappa-B p105 subunit isoform X1 [K02580]
* NGF (127559262): beta-nerve growth factor [K02582]
* NGFR (127560305): tumor necrosis factor receptor superfamily member 16 [K02583]
* PIK3R2 (127545225): phosphatidylinositol 3-kinase regulatory subunit beta [K02649]
* PIK3R1 (127558297): phosphatidylinositol 3-kinase regulatory subunit alpha isoform X1 [K02649]
* PIK3R3 (127563398): phosphatidylinositol 3-kinase regulatory subunit gamma isoform X1 [K02649]
* PRKCA (127560569): protein kinase C alpha type [K02677; EC 2.7.11.13]
* HRAS (127540068): GTPase HRas [K02833]
* 127557807: small subunit ribosomal protein S6e [K02991]
* RPS6 (127562016): small subunit ribosomal protein S6e [K02991]
* GSK3B (127554112): glycogen synthase kinase-3 beta isoform X1 [K03083; EC 2.7.11.26]
* SOS1 (127547998): son of sevenless [K03099]
* SOS2 (127549759): son of sevenless [K03099]
* NTRK1 (127559757): high affinity nerve growth factor receptor [K03176; EC 2.7.10.1]
* EIF4B (127564044): translation initiation factor 4B [K03258]
* EIF4E (127541248): eukaryotic translation initiation factor 4E isoform X1 [K03259]
* EIF4E1B (127546920): eukaryotic translation initiation factor 4E type 1B [K03259]
* EIF4E2 (127563347): eukaryotic translation initiation factor 4E type 2 isoform X1 [K03259]
* PPP2R1B (127554975): serine/threonine-protein phosphatase 2A 65 kDa regulatory subunit A beta isoform isoform X1 [K03456]
* PPP2R1A (127556425): serine/threonine-protein phosphatase 2A 65 kDa regulatory subunit A alpha isoform [K03456]
* VWF (127539006): von Willebrand factor [K03900]
* F2R (127558722): coagulation factor II (thrombin) receptor [K03914]
* HSP90AA1 (127549897): LOW QUALITY PROTEIN: heat shock protein HSP 90-alpha [K04079]
* HSP90AB1 (127561796): heat shock protein HSP 90-beta [K04079]
* CHRM1 (127539630): muscarinic acetylcholine receptor M1 [K04129]
* CHRM2 (127537791): muscarinic acetylcholine receptor M2 [K04130]
* LPAR6 (127555182): lysophosphatidic acid receptor 6 [K04273]
* LPAR4 (127542631): lysophosphatidic acid receptor 4 [K04275]
* 127544381: lysophosphatidic acid receptor 1-like [K04289]
* LPAR2 (127544698): lysophosphatidic acid receptor 2 [K04291]
* LPAR3 (127563033): lysophosphatidic acid receptor 3 [K04294]
* GNG14 (127544789): guanine nucleotide-binding protein G(I)/G(S)/G(O) subunit gamma-12 [K04347]
* GNG12 (127563175): guanine nucleotide-binding protein G(I)/G(S)/G(O) subunit gamma-12 [K04347]
* PPP2R2C (127540860): protein phosphatase 2, regulatory subunit B, gamma isoform X1 [K04354]
* PPP2R2A (127547333): serine/threonine-protein phosphatase 2A 55 kDa regulatory subunit B alpha isoform [K04354]
* PPP2R2B (127550069): serine/threonine-protein phosphatase 2A 55 kDa regulatory subunit B beta isoform isoform X1 [K04354]
* PPP2R2D (127552220): serine/threonine-protein phosphatase 2A 55 kDa regulatory subunit B delta isoform isoform X1 [K04354]
* BDNF (127539945): brain-derived neurotrophic factor [K04355]
* NTF3 (127563936): neurotrophin 3 [K04356]
* EGF (127540419): pro-epidermal growth factor isoform X1 [K04357]
* PDGFA (127564197): platelet-derived growth factor subunit A [K04359]
* NTRK2 (127541058): BDNF/NT-3 growth factors receptor isoform X1 [K04360; EC 2.7.10.1]
* EGFR (127553324): epidermal growth factor receptor [K04361; EC 2.7.10.1]
* FGFR1 (127548241): fibroblast growth factor receptor 1 isoform X1 [K04362; EC 2.7.10.1]
* PDGFRA (127539873): platelet-derived growth factor receptor alpha [K04363; EC 2.7.10.1]
* GRB2 (127560474): growth factor receptor-bound protein 2 [K04364]
* RAF1 (127552087): RAF proto-oncogene serine/threonine-protein kinase isoform X1 [K04366; EC 2.7.11.1]
* MAP2K1 (127551242): dual specificity mitogen-activated protein kinase kinase 1 [K04368; EC 2.7.12.2]
* MAP2K2 (127544950): dual specificity mitogen-activated protein kinase kinase 2 [K04369; EC 2.7.12.2]
* MAPK1 (127545795): mitogen-activated protein kinase 1 isoform X1 [K04371; EC 2.7.11.24]
* MAPK3 (127556083): mitogen-activated protein kinase 3 [K04371; EC 2.7.11.24]
* ATF4 (127538329): LOW QUALITY PROTEIN: cyclic AMP-dependent transcription factor ATF-4 [K04374]
* MYC (127544452): myc proto-oncogene protein [K04377]
* PPP2CB (127539590): serine/threonine-protein phosphatase 2A catalytic subunit beta isoform [K04382; EC 3.1.3.16]
* 127539655: serine/threonine-protein phosphatase 2A catalytic subunit beta isoform-like [K04382; EC 3.1.3.16]
* PPP2CA (127549824): serine/threonine-protein phosphatase 2A catalytic subunit alpha isoform [K04382; EC 3.1.3.16]
* FASLG (127562897): tumor necrosis factor ligand superfamily member 6 isoform X1 [K04389]
* RAC1 (127564510): ras-related C3 botulinum toxin substrate 1 [K04392]
* CASP9 (127555841): caspase-9 [K04399; EC 3.4.22.62]
* JAK2 (127555440): tyrosine-protein kinase JAK2 isoform X1 [K04447; EC 2.7.10.2]
* ATF2 (127554549): cyclic AMP-dependent transcription factor ATF-2 [K04450]
* TP53 (127560870): cellular tumor antigen p53 isoform X1 [K04451]
* AKT1 (127549861): RAC-alpha serine/threonine-protein kinase [K04456; EC 2.7.11.1]
* AKT2 (127556193): RAC-beta serine/threonine-protein kinase [K04456; EC 2.7.11.1]
* AKT3 (127559596): RAC-gamma serine/threonine-protein kinase isoform X1 [K04456; EC 2.7.11.1]
* NR4A1 (127539484): nuclear receptor subfamily 4 group A member 1 [K04465]
* CCND1 (127539835): G1/S-specific cyclin-D1 [K04503]
* INS (127540738): insulin [K04526]
* INSR (127545340): insulin receptor isoform X1 [K04527; EC 2.7.10.1]
* GNB1 (127555995): guanine nucleotide-binding protein G(I)/G(S)/G(T) subunit beta-1 [K04536]
* GNB2 (127560972): guanine nucleotide-binding protein G(I)/G(S)/G(T) subunit beta-2 [K04537]
* GNB4 (127552896): guanine nucleotide-binding protein subunit beta-4 [K04538]
* GNB5 (127551163): guanine nucleotide-binding protein subunit beta-5 [K04539]
* GNG3 (127539955): guanine nucleotide-binding protein G(I)/G(S)/G(O) subunit gamma-3 [K04540]
* GNG4 (127559635): guanine nucleotide-binding protein G(I)/G(S)/G(O) subunit gamma-4 [K04541]
* GNG5 (127563022): guanine nucleotide-binding protein G(I)/G(S)/G(O) subunit gamma-5 [K04542]
* GNG7 (127545135): guanine nucleotide-binding protein G(I)/G(S)/G(O) subunit gamma-7 [K04543]
* GNG8 (127556271): guanine nucleotide-binding protein G(I)/G(S)/G(O) subunit gamma-8 [K04544]
* GNG10 (127537835): guanine nucleotide-binding protein G(I)/G(S)/G(O) subunit gamma-10 [K04545]
* 127549287: guanine nucleotide-binding protein G(I)/G(S)/G(O) subunit gamma-11 [K04546]
* GNG13 (127543277): guanine nucleotide-binding protein G(I)/G(S)/G(O) subunit gamma-13 [K04547]
* GNGT1 (127546557): guanine nucleotide-binding protein G(T) subunit gamma-T1 [K04548]
* GNGT2 (127560296): guanine nucleotide-binding protein G(I)/G(S)/G(O) subunit gamma-T2 [K04549]
* BCL2L1 (127550456): bcl-2-like protein 1 isoform X1 [K04570]
* COMP (127545180): cartilage oligomeric matrix protein [K04659]
* THBS4 (127558366): thrombospondin-4 [K04659]
* THBS3 (127559815): thrombospondin-3 isoform X1 [K04659]
* THBS2 (127562437): thrombospondin-2 [K04659]
* RPS6KB2 (127541288): ribosomal protein S6 kinase beta-2 isoform X1 [K04688; EC 2.7.11.1]
* RPS6KB1 (127559954): ribosomal protein S6 kinase beta-1 isoform X1 [K04688; EC 2.7.11.1]
* RELA (127540746): transcription factor p65 isoform X1 [K04735]
* 127553686: interleukin-3 receptor subunit alpha-like isoform X1 [K04737]
* 127553694: interleukin-3 receptor subunit alpha-like [K04737]
* IL6R (127559855): interleukin-6 receptor subunit alpha [K05055]
* OSMR (127556738): oncostatin M receptor [K05057]
* CSF3R (127555428): granulocyte colony-stimulating factor receptor [K05061]
* IL2RA (127538217): interleukin-2 receptor subunit alpha [K05068]
* IL2RB (127538169): interleukin-2 receptor subunit beta [K05069]
* IL2RG (127542639): cytokine receptor common subunit gamma [K05070]
* IL4R (127555713): interleukin-4 receptor subunit alpha [K05071]
* IL7R (127556557): interleukin-7 receptor subunit alpha [K05072]
* EPOR (127544767): erythropoietin receptor [K05079]
* GHR (127556894): growth hormone receptor [K05080]
* PRLR (127556494): prolactin receptor [K05081]
* ERBB2 (127560210): receptor tyrosine-protein kinase erbB-2 [K05083; EC 2.7.10.1]
* 127539113: receptor tyrosine-protein kinase erbB-3 [K05084; EC 2.7.10.1]
* 127557028: receptor tyrosine-protein kinase erbB-4 [K05085; EC 2.7.10.1]
* IGF1R (127551347): insulin-like growth factor 1 receptor [K05087; EC 2.7.10.1]
* PDGFRB (127550081): platelet-derived growth factor receptor beta [K05089; EC 2.7.10.1]
* CSF1R (127550077): macrophage colony-stimulating factor 1 receptor [K05090; EC 2.7.10.1]
* KIT (127539887): mast/stem cell growth factor receptor Kit isoform X1 [K05091; EC 2.7.10.1]
* FLT3 (127554719): LOW QUALITY PROTEIN: receptor-type tyrosine-protein kinase FLT3 [K05092; EC 2.7.10.1]
* FGFR2 (127551650): fibroblast growth factor receptor 2 isoform X1 [K05093; EC 2.7.10.1]
* FGFR3 (127541109): fibroblast growth factor receptor 3 isoform X1 [K05094; EC 2.7.10.1]
* FGFR4 (127550271): fibroblast growth factor receptor 4 [K05095; EC 2.7.10.1]
* 127543051: vascular endothelial growth factor receptor kdr-like [K05096; EC 2.7.10.1]
* FLT1 (127554717): vascular endothelial growth factor receptor 1 [K05096; EC 2.7.10.1]
* FLT4 (127550307): vascular endothelial growth factor receptor 3 [K05097; EC 2.7.10.1]
* KDR (127539795): vascular endothelial growth factor receptor 2 [K05098; EC 2.7.10.1]
* MET (127538921): hepatocyte growth factor receptor [K05099; EC 2.7.10.1]
* EPHA2 (127555822): ephrin type-A receptor 2 isoform X1 [K05103; EC 2.7.10.1]
* TEK (127537989): angiopoietin-1 receptor [K05121; EC 2.7.10.1]
* RET (127551860): proto-oncogene tyrosine-protein kinase receptor Ret [K05126; EC 2.7.10.1]
* IFNAR1 (127553873): interferon receptor 1 [K05130]
* IFNAR2 (127553875): interferon receptor 2 [K05131]
* 127544839: interferon alpha [K05414]
* 127544846: interferon alpha [K05414]
* 127552476: interferon alpha [K05414]
* 127552756: interferon alpha [K05414]
* 127552856: interferon alpha [K05414]
* 127552925: interferon beta [K05415]
* CSF3 (127558814): granulocyte colony-stimulating factor [K05423]
* 127541142: interleukin 2 [K05429]
* IL7 (127546501): interleukin 7 [K05431]
* EPO (127559120): erythropoietin [K05437]
* 127561367: growth hormone [K05438]
* PRL (127547204): prolactin [K05439]
* VEGFA (127561450): vascular endothelial growth factor A [K05448]
* VEGFC (127541747): vascular endothelial growth factor C/D [K05449]
* VEGFD (127553618): vascular endothelial growth factor C/D [K05449]
* PDGFC (127540884): platelet-derived growth factor C [K05450]
* GDNF (127556711): glial cell derived neurotrophic factor [K05452]
* CSF1 (127559368): macrophage colony-stimulating factor 1 [K05453]
* FLT3LG (127556586): fms-related tyrosine kinase 3 ligand [K05454]
* IGF1 (127537871): insulin-like growth factor I isoform X1 [K05459]
* KITLG (127538865): KIT ligand [K05461]
* ANGPT1 (127544365): angiopoietin 1 [K05465]
* ANGPT2 (127548547): angiopoietin 2 [K05466]
* ANGPT4 (127550491): angiopoietin 4 [K05467]
* MAGI2 (127564255): atrophin-1 interacting protein 1 [K05629]
* MAGI1 (127550958): atrophin-1 interacting protein 3 (BAI1-associated protein 1) [K05631]
* LAMC1 (127562816): laminin, gamma 1 [K05635]
* LAMB1 (127564814): laminin, beta 1 [K05636]
* LAMA1 (127544008): laminin subunit alpha-1 [K05637]
* LAMA2 (127562197): laminin subunit alpha-2 [K05637]
* FN1 (127553139): fibronectin isoform X1 [K05717]
* ITGB1 (127539184): integrin beta-1 isoform X1 [K05719]
* PTK2 (127544493): focal adhesion kinase 1 isoform X1 [K05725; EC 2.7.10.2]
* SYK (127538436): tyrosine-protein kinase SYK isoform X1 [K05855; EC 2.7.10.2]
* CREB1 (127553178): cyclic AMP-responsive element-binding protein 1 isoform X1 [K05870]
* PKN1 (127544843): serine/threonine-protein kinase N1 isoform X1 [K06071; EC 2.7.11.13]
* COL1A2 (127539292): collagen type I alpha [K06236]
* COL1A1 (127560318): collagen type I alpha [K06236]
* COL4A5 (127543055): collagen type IV alpha [K06237]
* COL4A3 (127553016): collagen type IV alpha [K06237]
* COL4A4 (127553035): collagen type IV alpha [K06237]
* COL4A2 (127553467): collagen type IV alpha [K06237]
* COL4A1 (127553468): collagen type IV alpha [K06237]
* LAMA3 (127543943): laminin subunit alpha-3 isoform X1 [K06240]
* LAMA5 (127548992): laminin subunit alpha-5 [K06240]
* LAMA4 (127562107): laminin, alpha 4 [K06241]
* LAMB3 (127562601): laminin, beta 3 [K06244]
* LAMB4 (127538633): laminin, beta 4 [K06245]
* LAMC2 (127562815): laminin, gamma 2 [K06246]
* LAMC3 (127550910): laminin, gamma 3 [K06247]
* CHAD (127560063): chondroadherin [K06248]
* RELN (127539160): reelin [K06249; EC 3.4.21.-]
* SPP1 (127540605): secreted phosphoprotein 1 [K06250]
* VTN (127558934): vitronectin [K06251]
* IBSP (127541062): integrin binding sialoprotein [K06253]
* PDPK1 (127542756): 3-phosphoinositide-dependent protein kinase 1 isoform X1 [K06276; EC 2.7.11.1]
* 127563028: LOW QUALITY PROTEIN: 3-phosphoinositide-dependent protein kinase 1-like [K06276; EC 2.7.11.1]
* CD19 (127555832): B-lymphocyte antigen CD19 isoform X1 [K06465]
* ITGA2B (127560346): integrin alpha-IIb isoform X1 [K06476]
* ITGA1 (127557222): integrin alpha-1 [K06480]
* ITGA2 (127544486): integrin alpha-2 [K06481]
* ITGA3 (127560313): integrin alpha-3 isoform X1 [K06482]
* ITGA4 (127554505): integrin alpha-4 isoform X1 [K06483]
* ITGA5 (127539366): integrin alpha-5 [K06484]
* ITGA6 (127557764): integrin alpha-6 isoform X1 [K06485]
* ITGAV (127554490): integrin alpha-V isoform X1 [K06487]
* ITGB3 (127560390): integrin beta-3 [K06493]
* ITGB4 (127560462): integrin beta-4 isoform X1 [K06525]
* ITGA7 (127539244): integrin alpha 7 [K06583]
* ITGA8 (127563947): integrin alpha 8 [K06584]
* ITGA10 (127559162): integrin alpha 10 [K06586]
* ITGA11 (127546881): integrin alpha 11 [K06587]
* ITGB5 (127554160): integrin beta-5 [K06588]
* ITGB6 (127554622): integrin beta 6 [K06589]
* ITGB7 (127539416): integrin beta 7 [K06590]
* ITGB8 (127539163): integrin beta 8 [K06591]
* CDKN1B (127539369): cyclin-dependent kinase inhibitor 1B [K06624]
* CDKN1A (127561515): cyclin-dependent kinase inhibitor 1 [K06625]
* CCNE2 (127544298): G1/S-specific cyclin-E2 isoform X1 [K06626]
* CCNE1 (127550660): G1/S-specific cyclin-E1 isoform X1 [K06626]
* YWHAE (127558846): 14-3-3 protein epsilon isoform X1 [K06630]
* 127538796: E3 ubiquitin-protein ligase Mdm2-like [K06643; EC 2.3.2.27]
* MDM2 (127564477): E3 ubiquitin-protein ligase Mdm2 isoform X1 [K06643; EC 2.3.2.27]
* PRKAA1 (127556825): 5'-AMP-activated protein kinase catalytic subunit alpha-1 [K07198; EC 2.7.11.31]
* PRKAA2 (127563258): 5'-AMP-activated protein kinase catalytic subunit alpha-2 [K07198; EC 2.7.11.31]
* MTOR (127555875): serine/threonine-protein kinase mTOR [K07203; EC 2.7.11.1]
* RPTOR (127560656): regulatory-associated protein of mTOR isoform X1 [K07204]
* EIF4EBP1 (127548228): eukaryotic translation initiation factor 4E-binding protein 1 [K07205]
* TSC1 (127550929): hamartin isoform X1 [K07206]
* TSC2 (127543419): tuberin isoform X1 [K07207]
* RHEB (127539348): GTP-binding protein Rheb [K07208]
* IKBKB (127548272): inhibitor of nuclear factor kappa-B kinase subunit beta [K07209; EC 2.7.11.10]
* IKBKG (127542289): NF-kappa-B essential modulator isoform X1 [K07210]
* STK11 (127545102): serine/threonine-protein kinase STK11 isoform X1 [K07298; EC 2.7.11.1]
* GNB3 (127539236): guanine nucleotide-binding protein G(I)/G(S)/G(T) subunit beta-3 [K07825]
* 127537819: GTPase NRas-like [K07827]
* 127537860: GTPase NRas-like [K07827]
* 127538037: ras-like protein [K07827]
* 127538119: ras-like protein [K07827]
* 127538128: LOW QUALITY PROTEIN: ras-like protein [K07827]
* 127538787: ras-like protein [K07827]
* 127538953: ras-like protein [K07827]
* 127539191: ras-like protein [K07827]
* 127539349: GTPase NRas-like [K07827]
* 127539435: ras-like protein [K07827]
* 127539441: ras protein let-60-like [K07827]
* 127541495: ras-like protein [K07827]
* 127564364: ras-like protein [K07827]
* 127564665: ras-like protein [K07827]
* KRAS (127564806): GTPase KRas isoform X1 [K07827]
* 127564858: GTPase KRas-like [K07827]
* 127564890: ras-like protein [K07827]
* 127564892: GTPase NRas-like [K07827]
* 127538788: GTPase NRas-like [K07828]
* 127538790: GTPase NRas-like [K07828]
* 127538791: GTPase NRas-like [K07828]
* 127538792: GTPase NRas-like [K07828]
* 127538794: GTPase NRas-like [K07828]
* 127541494: ras-like protein [K07828]
* NRAS (127559280): GTPase NRas [K07828]
* COL9A1 (127561476): collagen alpha-1(IX) chain [K08131]
* MLST8 (127543429): target of rapamycin complex subunit LST8 [K08266]
* DDIT4 (127551938): DNA-damage-inducible transcript 4 [K08270]
* LPAR5 (127539373): lysophosphatidic acid receptor 5 [K08390]
* RXRA (127550965): retinoic acid receptor RXR-alpha isoform X1 [K08524]
* CREB5 (127539046): cyclic AMP-responsive element-binding protein 5 isoform X1 [K09047]
* CREB3L2 (127538146): cyclic AMP-responsive element-binding protein 3-like protein 2 [K09048]
* CREB3L1 (127539809): cyclic AMP-responsive element-binding protein 3-like protein 1 [K09048]
* CREB3 (127540403): cyclic AMP-responsive element-binding protein 3 [K09048]
* CREB3L3 (127544947): cyclic AMP-responsive element-binding protein 3-like protein 3 isoform X1 [K09048]
* CREB3L4 (127559872): cyclic AMP-responsive element-binding protein 3-like protein 4 [K09048]
* ATF6B (127561098): cyclic AMP-dependent transcription factor ATF-6 beta isoform X1 [K09049]
* FOXO3 (127562063): forkhead box protein O3 [K09408]
* MYB (127562241): transcriptional activator Myb isoform X1 [K09420]
* HSP90B1 (127537901): endoplasmin [K09487]
* CDC37 (127544728): cell division cycle protein 37 [K09554]
* AREG (127540538): amphiregulin [K09782]
* EREG (127540252): proepiregulin [K09784]
* CCND2 (127539247): G1/S-specific cyclin-D2 [K10151]
* CCND3 (127561736): G1/S-specific cyclin-D3 isoform X1 [K10152]
* TLR2 (127540467): toll-like receptor 2 [K10159]
* TLR4 (127550519): toll-like receptor 4 [K10160]
* BRCA1 (127560081): LOW QUALITY PROTEIN: breast cancer type 1 susceptibility protein [K10605; EC 2.3.2.27]
* JAK1 (127563200): tyrosine-protein kinase JAK1 isoform X1 [K11217; EC 2.7.10.2]
* JAK3 (127545236): tyrosine-protein kinase JAK3 [K11218; EC 2.7.10.2]
* PPP2R3C (127549749): serine/threonine-protein phosphatase 2A regulatory subunit B'' subunit gamma isoform X1 [K11583]
* PPP2R3B (127553699): serine/threonine-protein phosphatase 2A regulatory subunit B'' subunit beta isoform X1 [K11583]
* PPP2R3A (127554225): serine/threonine-protein phosphatase 2A regulatory subunit B'' subunit alpha isoform X1 [K11583]
* PPP2R5B (127540094): serine/threonine-protein phosphatase 2A 56 kDa regulatory subunit beta isoform [K11584]
* PPP2R5E (127549612): serine/threonine-protein phosphatase 2A 56 kDa regulatory subunit epsilon isoform isoform X1 [K11584]
* PPP2R5C (127549900): serine/threonine-protein phosphatase 2A 56 kDa regulatory subunit gamma isoform isoform X1 [K11584]
* PPP2R5D (127561763): serine/threonine-protein phosphatase 2A 56 kDa regulatory subunit delta isoform isoform X1 [K11584]
* PPP2R5A (127562576): serine/threonine-protein phosphatase 2A 56 kDa regulatory subunit alpha isoform isoform X1 [K11584]
* PIK3AP1 (127551736): phosphoinositide 3-kinase adapter protein 1 [K12230]
* NTF4 (127556571): neurotrophin 4 [K12457]
* NOS3 (127564122): nitric-oxide synthase, endothelial [K13242; EC 1.14.13.39]
* SGK1 (127562233): serine/threonine-protein kinase Sgk1 isoform X1 [K13302; EC 2.7.11.1]
* SGK2 (127550385): serine/threonine-protein kinase Sgk2 [K13303; EC 2.7.11.1]
* SGK3 (127543803): serine/threonine-protein kinase Sgk3 [K13304; EC 2.7.11.1]
* IGF2 (127542119): insulin-like growth factor 2 [K13769]
* IRS1 (127553038): insulin receptor substrate 1 [K16172]
* YWHAZ (127544337): 14-3-3 protein zeta/delta [K16197]
* YWHAQ (127548618): 14-3-3 protein theta [K16197]
* YWHAB (127548860): 14-3-3 protein beta/alpha [K16197]
* YWHAH (127545717): 14-3-3 protein eta isoform X1 [K16198]
* YWHAG (127558652): 14-3-3 protein gamma [K16198]
* RBL2 (127550708): retinoblastoma-like protein 2 isoform X1 [K16332]
* CRTC2 (127559878): CREB-regulated transcription coactivator 2 [K16333]
* BCL2L11 (127548399): bcl-2-like protein 11 isoform X1 [K16341]
* THBS1 (127549212): thrombospondin-1 [K16857]
* VEGFB (127540655): vascular endothelial growth factor B [K16858]
* PGF (127549494): placenta growth factor [K16859]
* PDGFB (127538304): platelet-derived growth factor subunit B [K17386]
* FGF1 (127550053): fibroblast growth factor 1 [K18496]
* FGF2 (127541481): fibroblast growth factor 2 [K18497]
* COL2A1 (127537821): collagen type II alpha [K19719]
* PIK3CG (127538848): phosphatidylinositol 4,5-bisphosphate 3-kinase catalytic subunit gamma isoform isoform X1 [K21289; EC 2.7.1.153]
* PIK3R5 (127560797): phosphoinositide 3-kinase regulatory subunit 5 isoform X1 [K21290]
* FGF23 (127564296): fibroblast growth factor 23 [K22428]
* FGF21 (127556581): fibroblast growth factor 21 [K22429]
* FGF19 (127541717): fibroblast growth factor 19 [K22603]
* PKN2 (127563096): serine/threonine-protein kinase N2 isoform X1 [K23691; EC 2.7.11.13]
* PKN3 (127546840): serine/threonine-protein kinase N3 [K23692; EC 2.7.11.13]
* NRTN (127544895): neurturin [K25414]
* ARTN (127560604): artemin [K25415]
* PSPN (127544879): persephin [K25416]

This pathway is PI3K-Akt signaling pathway - Antechinus flavipes (yellow-footed antechinus).
KEGG pathway afz04151
Class: Environmental Information Processing > Signal transduction

The phosphatidylinositol 3' -kinase(PI3K)-Akt signaling pathway is activated by many types of cellular stimuli or toxic insults and regulates fundamental cellular functions such as transcription, translation, proliferation, growth, and survival. The binding of growth factors to their receptor tyrosine kinase (RTK) or G protein-coupled receptors (GPCR) stimulates class Ia and Ib PI3K isoforms, respectively. PI3K catalyzes the production of phosphatidylinositol-3,4,5-triphosphate (PIP3) at the cell membrane. PIP3 in turn serves as a second messenger that helps to activate Akt. Once active, Akt can control key cellular processes by phosphorylating substrates involved in apoptosis, protein synthesis, metabolism, and cell cycle.
